Clusters of the STRING functional association network
Organism: Populus trichocarpa
Each line gives the genes, then the name.

A0A2K1XM14, A0A2K1YUF8, A0A3N7EJ24, A0A3N7FDS0, A0A3N7FF49, B9IIN3_POPTR -> Sulfiredoxin activity, and Peroxiredoxin, C-terminal
A0A2K1XBD8, A0A2K1YB66, A0A2K1YIR0, A0A2K2BBW2, A0A3N7FU34, A9PI73_POPTR, B9GTN8_POPTR, B9H5C2_POPTR, B9HFL0_POPTR, B9HGF9_POPTR, B9HM98_POPTR, B9MUN0_POPTR -> Protein repair
A0A2K1YIR0, A0A2K2BBW2, A0A3N7FU34, B9HFL0_POPTR, B9HGF9_POPTR, B9MUN0_POPTR -> Mixed, incl. Peptide methionine sulfoxide reductase, and Thioredoxin-like protein CDSP32
A0A2K1Y5I6, A0A2K1Z674, A0A2K1ZNN7, A0A2K2CBI1, ccsA, B9GW99_POPTR -> Mixed, incl. Cytochrome c-type biogenesis protein CcsA/CcmC, and Thioredoxin-like
A0A2K2C8N4, A9PI12_POPTR, B9HJR6_POPTR, B9HUZ4_POPTR, B9IQT9_POPTR -> Ferredoxin thioredoxin reductase, alpha chain, and Oxidoreductase activity, acting on a sulfur group of donors, iron-sulfur protein as acceptor
A0A2K1XLI4, A0A2K1XYH0, A9PFX3_POPTR, B9IBF5_POPTR, B9IPM3_POPTR -> Phytochelatin synthase, C-terminal, and Peptide methionine sulfoxide reductase
POPTR_T119200, A0A2K1WQL5, A0A2K1WVN4, A0A2K1XBP6, A0A2K1Y3G6, A0A2K1Y7M5, A0A2K1YIM5, A0A2K1YSV0, A0A2K1YSW3, A0A2K1Z0P9, A0A2K1ZMT2, A0A2K2A397, A0A2K2A746, A0A2K2ADV5, A0A2K2AMB8, A0A2K2ARB7, A0A2K2ARC1, A0A2K2AY81, A0A2K2AY97, A0A2K2BBS3, A0A2K2BBU0, A0A2K2BZX3, POPTR_T060100, POPTR_T099600, A0A3N7FDD2, A0A3N7FSH9, A0A3N7FY03, A0A3N7G1H9, A0A3N7G1W8, A0A3N7GME4, SOD, A9PAT7_POPTR, POPTR_T060200, A9PCP4_POPTR, A9PDC1_POPTR, A9PHV3_POPTR, B9GQ08_POPTR, B9GW33_POPTR, B9GXP7_POPTR, B9H105_POPTR, B9H341_POPTR, B9H662_POPTR, B9HM93_POPTR, B9HS15_POPTR, B9HY14_POPTR, B9HYA3_POPTR, B9I5X0_POPTR, B9I882_POPTR, B9IB44_POPTR, B9ICD9_POPTR, B9IDL2_POPTR, B9INH6_POPTR, B9IPR0_POPTR, B9MTN0_POPTR, U5G018_POPTR, U5G1M9_POPTR, U5G4C2_POPTR, U5GBA4_POPTR, U5GT17_POPTR -> Mixed, incl. Response to superoxide, and Ketone catabolic process
POPTR_T119200, A0A2K1WQL5, A0A2K1WVN4, A0A2K1XBP6, A0A2K1Y3G6, A0A2K1Y7M5, A0A2K1YSW3, A0A2K1Z0P9, A0A2K1ZMT2, A0A2K2A397, A0A2K2A746, A0A2K2ARB7, A0A2K2ARC1, A0A2K2AY81, A0A2K2BBU0, A0A2K2BZX3, POPTR_T060100, POPTR_T099600, A0A3N7FDD2, A0A3N7FSH9, A0A3N7G1W8, A0A3N7GME4, A9PAT7_POPTR, POPTR_T060200, A9PDC1_POPTR, B9H105_POPTR, B9HY14_POPTR, B9I882_POPTR, B9IDL2_POPTR, B9INH6_POPTR, U5G1M9_POPTR, U5GBA4_POPTR -> Mixed, incl. Ketone catabolic process, and Sulfide oxidation to sulfate
A0A2K1WQL5, A0A2K1WVN4, A0A2K1XBP6, A0A2K1YSW3, A0A2K1Z0P9, A0A2K2A397, A0A2K2ARB7, A0A2K2ARC1, A0A2K2AY81, A0A2K2BBU0, POPTR_T060100, POPTR_T099600, A9PAT7_POPTR, POPTR_T060200, A9PDC1_POPTR, B9H105_POPTR, B9I882_POPTR, U5G1M9_POPTR -> Ketone catabolic process, and LACTB2, winged helix domain
A0A2K1WQL5, A0A2K1XBP6, A0A2K1Z0P9, A0A2K2A397, A0A2K2ARB7, A0A2K2ARC1, A0A2K2AY81, POPTR_T060100, POPTR_T099600, A9PAT7_POPTR, POPTR_T060200, A9PDC1_POPTR, B9H105_POPTR -> Ketone catabolic process
A0A2K1WQL5, A0A2K1XBP6, A0A2K2A397, A0A2K2ARB7, A0A2K2ARC1, POPTR_T099600, B9H105_POPTR -> Ketone catabolic process
POPTR_T119200, A0A2K1Y3G6, A0A2K2A746, A0A2K2BZX3, A0A3N7FSH9, A0A3N7G1W8, B9INH6_POPTR, U5GBA4_POPTR -> Mixed, incl. Endoribonuclease YbeY, and AKAP7 25 RNA ligase-like domain
A0A2K1YIM5, A0A2K1YSV0, A0A2K2ADV5, A0A2K2AMB8, A0A2K2AY97, A0A2K2BBS3, A0A3N7FY03, A0A3N7G1H9, SOD, A9PCP4_POPTR, A9PHV3_POPTR, B9GQ08_POPTR, B9GW33_POPTR, B9GXP7_POPTR, B9H341_POPTR, B9H662_POPTR, B9HM93_POPTR, B9HS15_POPTR, B9HYA3_POPTR, B9I5X0_POPTR, B9IB44_POPTR, B9ICD9_POPTR, B9IPR0_POPTR, B9MTN0_POPTR, U5G018_POPTR, U5G4C2_POPTR, U5GT17_POPTR -> Response to superoxide, and Catalase activity
A0A2K1YIM5, A0A2K1YSV0, A0A2K2ADV5, A0A2K2AY97, A0A3N7FY03, SOD, A9PCP4_POPTR, A9PHV3_POPTR, B9GW33_POPTR, B9HM93_POPTR, B9HS15_POPTR, B9I5X0_POPTR, B9IB44_POPTR, B9ICD9_POPTR, B9IPR0_POPTR, U5G018_POPTR, U5G4C2_POPTR, U5GT17_POPTR -> Response to superoxide, and Glyoxal metabolic process
A0A2K1YSV0, A0A2K2ADV5, A0A2K2AY97, A0A3N7FY03, SOD, A9PHV3_POPTR, B9GW33_POPTR, B9HS15_POPTR, B9I5X0_POPTR, B9ICD9_POPTR, U5G018_POPTR, U5G4C2_POPTR, U5GT17_POPTR -> Superoxide dismutase-like, copper/zinc binding domain superfamily, and Manganese/iron superoxide dismutase
A0A2K2ADV5, A0A2K2AY97, SOD, A9PHV3_POPTR, B9HS15_POPTR, B9ICD9_POPTR, U5G018_POPTR, U5GT17_POPTR -> Copper/zinc superoxide dismutase (SODC), and Manganese/iron superoxide dismutase, binding site
A0A2K2AMB8, A0A2K2BBS3, B9GQ08_POPTR, B9GXP7_POPTR, B9H662_POPTR -> Catalase core domain, and 3R-hydroxyacyl-CoA dehydratase activity
A0A2K1ZRP6, A9PBH0_POPTR, B9H700_POPTR, B9I7Z4_POPTR, B9N3M2_POPTR -> Mixed, incl. MRP-L47 superfamily, mitochondrial, and Mitochondrial ribosomal protein L27
A0A2K1XES7, A0A2K1XET7, A0A2K1Y0I0, A0A2K1ZDA6, A0A2K2A5Q3, A0A2K2BF92, A0A3N7F2A5, B9GPJ6_POPTR, B9HAD0_POPTR, B9HSJ8_POPTR, B9HV24_POPTR, B9N9Y7_POPTR, U5FS37_POPTR, U5GAX7_POPTR -> Mixed, incl. Ferritin, and Rubredoxin
A0A2K1XET7, A0A2K1Y0I0, A0A2K2A5Q3, B9GPJ6_POPTR, B9HAD0_POPTR, B9HSJ8_POPTR, U5GAX7_POPTR -> Mixed, incl. Rubredoxin, and Ferritin
POPTR_T178900, A0A2K1X9J5, A0A2K1XHK8, A0A2K1XHS7, A0A2K1XLW5, A0A2K1Y020, A0A2K1Y2E7, A0A2K1Y937, A0A2K1Y977, A0A2K1YIP8, A0A2K1YPQ7, A0A2K1YPR8, A0A2K1ZIY4, A0A2K1ZVQ0, A0A2K2AB65, A0A2K2B630, A0A2K2BPE3, A0A2K2BSL2, A0A2K2BVJ8, A0A2K2C7J6, A0A2K2CCP2, A0A2K2CCV8, A0A3N7EHD0, A0A3N7EK10, A0A3N7FB43, A0A3N7FWQ4, A0A3N7GKX9, POPTR_T035400, A9PG99_POPTR, A9PGB4_POPTR, A9PHH6_POPTR, A9PHY8_POPTR, B9GID1_POPTR, B9GQ64_POPTR, B9GWH3_POPTR, B9H594_POPTR, B9HB69_POPTR, B9HM14_POPTR, B9HSX8_POPTR, B9HSY3_POPTR, B9HSY8_POPTR, B9I0G5_POPTR, B9I1W5_POPTR, B9I9U0_POPTR, B9IBB3_POPTR, POPTR_T149500, B9MWW0_POPTR, B9MYS2_POPTR, B9NBW2_POPTR, POPTR_T035300, D2X9Q6_POPTR, D2X9R3_POPTR, D2X9T2_POPTR, D2X9T7_POPTR, U5FX19_POPTR, U5G040_POPTR, POPTR_T035000 -> Glutathione S-transferase, C-terminal-like, and Glutathione peroxidase active site
POPTR_T178900, A0A2K1X9J5, A0A2K1XHK8, A0A2K1XHS7, A0A2K1XLW5, A0A2K1Y020, A0A2K1Y2E7, A0A2K1Y937, A0A2K1Y977, A0A2K1YIP8, A0A2K1YPQ7, A0A2K1YPR8, A0A2K1ZIY4, A0A2K1ZVQ0, A0A2K2AB65, A0A2K2B630, A0A2K2BSL2, A0A2K2BVJ8, A0A2K2C7J6, A0A2K2CCP2, A0A2K2CCV8, A0A3N7EHD0, A0A3N7EK10, A0A3N7FB43, A0A3N7FWQ4, A0A3N7GKX9, POPTR_T035400, A9PG99_POPTR, A9PGB4_POPTR, A9PHH6_POPTR, A9PHY8_POPTR, B9GID1_POPTR, B9GQ64_POPTR, B9GWH3_POPTR, B9H594_POPTR, B9HB69_POPTR, B9HM14_POPTR, B9HSY3_POPTR, B9HSY8_POPTR, B9I0G5_POPTR, B9I9U0_POPTR, B9IBB3_POPTR, POPTR_T149500, B9MWW0_POPTR, B9MYS2_POPTR, B9NBW2_POPTR, POPTR_T035300, D2X9Q6_POPTR, D2X9R3_POPTR, D2X9T2_POPTR, D2X9T7_POPTR, POPTR_T035000 -> Glutathione S-transferase, C-terminal-like, and Glutathione peroxidase active site
A0A2K1X9J5, A0A2K1XHK8, A0A2K1XHS7, A0A2K1XLW5, A0A2K1Y020, A0A2K1Y2E7, A0A2K1Y937, A0A2K1Y977, A0A2K1YIP8, A0A2K1YPQ7, A0A2K1ZIY4, A0A2K1ZVQ0, A0A2K2AB65, A0A2K2B630, A0A2K2BSL2, A0A2K2BVJ8, A0A2K2C7J6, A0A2K2CCP2, A0A2K2CCV8, A0A3N7FB43, A0A3N7FWQ4, A0A3N7GKX9, POPTR_T035400, A9PG99_POPTR, A9PGB4_POPTR, A9PHH6_POPTR, A9PHY8_POPTR, B9GQ64_POPTR, B9GWH3_POPTR, B9H594_POPTR, B9HB69_POPTR, B9HM14_POPTR, B9HSY3_POPTR, B9HSY8_POPTR, B9I0G5_POPTR, B9I9U0_POPTR, B9IBB3_POPTR, POPTR_T149500, B9MWW0_POPTR, B9MYS2_POPTR, B9NBW2_POPTR, POPTR_T035300, D2X9Q6_POPTR, D2X9R3_POPTR, D2X9T2_POPTR, D2X9T7_POPTR, POPTR_T035000 -> Mixed, incl. Glutathione S-transferase, C-terminal, and Glutathione peroxidase active site
A0A2K1X9J5, A0A2K1XHK8, A0A2K1XHS7, A0A2K1XLW5, A0A2K1Y020, A0A2K1Y2E7, A0A2K1Y937, A0A2K1Y977, A0A2K1YIP8, A0A2K1YPQ7, A0A2K1ZIY4, A0A2K1ZVQ0, A0A2K2AB65, A0A2K2B630, A0A2K2BSL2, A0A2K2BVJ8, A0A2K2C7J6, A0A3N7FB43, POPTR_T035400, A9PG99_POPTR, A9PGB4_POPTR, A9PHH6_POPTR, A9PHY8_POPTR, B9GQ64_POPTR, B9GWH3_POPTR, B9H594_POPTR, B9HB69_POPTR, B9HM14_POPTR, B9HSY3_POPTR, B9HSY8_POPTR, B9I0G5_POPTR, B9I9U0_POPTR, B9IBB3_POPTR, POPTR_T149500, B9MWW0_POPTR, B9MYS2_POPTR, B9NBW2_POPTR, POPTR_T035300, D2X9Q6_POPTR, D2X9R3_POPTR, D2X9T2_POPTR, POPTR_T035000 -> Glutathione S-transferase, C-terminal, and Glutathione peroxidase active site
A0A2K1X9J5, A0A2K1XHK8, A0A2K1XHS7, A0A2K1XLW5, A0A2K1Y020, A0A2K1Y2E7, A0A2K1Y937, A0A2K1Y977, A0A2K1YPQ7, A0A2K1ZIY4, A0A2K1ZVQ0, A0A2K2AB65, A0A2K2B630, A0A2K2BSL2, A0A2K2BVJ8, A0A2K2C7J6, A0A3N7FB43, POPTR_T035400, A9PG99_POPTR, A9PGB4_POPTR, A9PHH6_POPTR, A9PHY8_POPTR, B9GQ64_POPTR, B9GWH3_POPTR, B9H594_POPTR, B9HB69_POPTR, B9HM14_POPTR, B9HSY8_POPTR, B9I0G5_POPTR, B9I9U0_POPTR, B9IBB3_POPTR, POPTR_T149500, B9MWW0_POPTR, B9MYS2_POPTR, B9NBW2_POPTR, POPTR_T035300, POPTR_T035000 -> Glutathione S-transferase, C-terminal, and Glutathione peroxidase active site
A0A2K1XHK8, A0A2K1XHS7, A0A2K1XLW5, A0A2K1Y020, A0A2K1Y2E7, A0A2K1Y977, A0A2K1ZIY4, A0A2K2AB65, A0A2K2B630, A0A2K2BSL2, A0A2K2BVJ8, A0A2K2C7J6, A0A3N7FB43, POPTR_T035400, A9PG99_POPTR, A9PGB4_POPTR, A9PHH6_POPTR, A9PHY8_POPTR, B9GQ64_POPTR, B9GWH3_POPTR, B9H594_POPTR, B9HB69_POPTR, B9HM14_POPTR, B9HSY8_POPTR, B9I0G5_POPTR, B9I9U0_POPTR, B9IBB3_POPTR, B9MWW0_POPTR, B9MYS2_POPTR, B9NBW2_POPTR, POPTR_T035300, POPTR_T035000 -> Glutathione S-transferase, C-terminal domain, and Glutathione metabolism
A0A2K1XHK8, A0A2K1XLW5, A0A2K1Y020, A0A2K2AB65, A0A2K2B630, A0A2K2BSL2, A0A2K2BVJ8, A0A2K2C7J6, A0A3N7FB43, POPTR_T035400, A9PG99_POPTR, A9PGB4_POPTR, A9PHH6_POPTR, A9PHY8_POPTR, B9GQ64_POPTR, B9GWH3_POPTR, B9H594_POPTR, B9HB69_POPTR, B9HM14_POPTR, B9I0G5_POPTR, B9I9U0_POPTR, B9IBB3_POPTR, B9MWW0_POPTR, B9MYS2_POPTR, B9NBW2_POPTR, POPTR_T035300, POPTR_T035000 -> Mixed, incl. Glutathione S-transferases Phi, C-terminal, and Glutathione peroxidase active site
A0A2K1XHK8, A0A2K1XLW5, A0A2K1Y020, A0A2K2AB65, A0A2K2B630, A0A2K2BSL2, A0A2K2BVJ8, A0A2K2C7J6, A0A3N7FB43, A9PG99_POPTR, A9PGB4_POPTR, A9PHH6_POPTR, A9PHY8_POPTR, B9GQ64_POPTR, B9H594_POPTR, B9HB69_POPTR, B9HM14_POPTR, B9I0G5_POPTR, B9IBB3_POPTR, B9MWW0_POPTR, POPTR_T035300, POPTR_T035000 -> Mixed, incl. Glutathione S-transferases Phi, C-terminal, and Glutathione peroxidase active site
A0A2K1XHK8, A0A2K1Y020, A0A2K2AB65, A0A2K2B630, A0A2K2BSL2, A0A2K2BVJ8, A0A2K2C7J6, A0A3N7FB43, A9PHY8_POPTR, B9H594_POPTR, B9HB69_POPTR, B9HM14_POPTR, B9I0G5_POPTR, B9MWW0_POPTR, POPTR_T035300, POPTR_T035000 -> Mixed, incl. Glutathione binding, and Glutathione peroxidase active site
A0A2K1XHK8, A0A2K1Y020, A0A2K2AB65, A0A2K2B630, A0A2K2BSL2, A0A2K2BVJ8, A0A2K2C7J6, A0A3N7FB43, A9PHY8_POPTR, B9H594_POPTR, B9HM14_POPTR -> Mixed, incl. Glutathione reductase, and Glutathione peroxidase active site
A0A2K1XHK8, A0A2K1Y020, A0A2K2AB65, A0A2K2BSL2, A0A2K2C7J6, B9H594_POPTR -> Glutathione synthase, and Gamma-glutamyltranspeptidase, large subunit, C-terminal domain
A0A2K1WVL4, A0A2K2AIB1, A0A2K2AW57, A0A2K2BFE0, A0A2K2BKG7, A0A2K2C1P0, A9P7V5_POPTR, A9P9R8_POPTR, A9P9X7_POPTR, A9PDJ0_POPTR, B9GI50_POPTR, B9GKD4_POPTR, B9GLA4_POPTR, B9GLA5_POPTR, B9GRQ1_POPTR, B9GXW4_POPTR, B9HAE4_POPTR, B9HM36_POPTR, B9HQ45_POPTR, B9HQ83_POPTR, B9HR68_POPTR, B9MXE8_POPTR -> Ascorbate and aldarate metabolism
A0A2K1WVL4, A0A2K2AIB1, A0A2K2AW57, A0A2K2BFE0, A0A2K2BKG7, A0A2K2C1P0, A9P7V5_POPTR, A9P9R8_POPTR, A9PDJ0_POPTR, B9GI50_POPTR, B9GKD4_POPTR, B9GLA4_POPTR, B9GRQ1_POPTR, B9HM36_POPTR, B9HQ45_POPTR, B9HR68_POPTR, B9MXE8_POPTR -> Ascorbate and aldarate metabolism
A0A2K1WVL4, A0A2K2AIB1, A0A2K2BKG7, A0A2K2C1P0, A9P7V5_POPTR, A9P9R8_POPTR, A9PDJ0_POPTR, B9GI50_POPTR, B9GKD4_POPTR, B9GRQ1_POPTR, B9HM36_POPTR, B9HQ45_POPTR -> Mixed, incl. L-gulonolactone oxidase, plant, and Monodehydroascorbate reductase (NADH) activity
A9P7V5_POPTR, A9P9R8_POPTR, A9PDJ0_POPTR, B9GI50_POPTR, B9GKD4_POPTR, B9HM36_POPTR -> Monodehydroascorbate reductase (NADH) activity, and Ascorbate glutathione cycle
A0A2K2AS18, A0A2K2BVC7, A0A3N7ER38, A0A3N7EWQ9, A0A3N7H948, B9GKI0_POPTR, B9H7D3_POPTR, B9HB22_POPTR, B9IMD7_POPTR, B9N6D2_POPTR -> Glutathione catabolic process, and Glutamate--cysteine ligase, GCS2
A0A2K2BVC7, A0A3N7ER38, A0A3N7H948, B9HB22_POPTR, B9IMD7_POPTR -> Peptidase M17, leucine aminopeptidase, and Peptidase M1, alanyl aminopeptidase, C-terminal
POPTR_T060000, A0A2K1WYT6, A0A2K1X0G4, A0A2K1X699, A0A2K1XIF7, A0A2K1XJH8, A0A2K1Y6P1, A0A2K1YMZ5, A0A2K1YR41, A0A2K1YTH9, A0A2K1Z3H6, A0A2K2A1B2, A0A2K2A2T1, A0A2K2B6E2, A0A2K2BDX1, A0A2K2BHC1, A0A2K2BJT7, A0A2K2BQI6, A0A2K2BVB8, A0A2K2C414, A0A3N7F0D0, POPTR_T046100, A0A3N7FTI7, A0A3N7GU16, A9P7V1_POPTR, A9PFF1_POPTR, METK4, A9PHD3_POPTR, A9PHS1_POPTR, A9PI66_POPTR, B9GPE6_POPTR, B9GTZ8_POPTR, B9H0Y5_POPTR, B9H3J5_POPTR, B9H419_POPTR, B9H5C8_POPTR, B9H7J4_POPTR, B9H864_POPTR, B9H8V4_POPTR, B9HD20_POPTR, B9HFU1_POPTR, B9HJW9_POPTR, B9HMA0_POPTR, B9HVB2_POPTR, B9HXH1_POPTR, B9HZH4_POPTR, B9IBN3_POPTR, B9IBY0_POPTR, B9IDC9_POPTR, B9IM87_POPTR, B9MYV7_POPTR, B9N427_POPTR, B9N8H1_POPTR, U5FHN1_POPTR -> Polyamine metabolic process, and 1-aminocyclopropane-1-carboxylate oxidase activity
POPTR_T060000, A0A2K1XIF7, A0A2K1XJH8, A0A2K1Y6P1, A0A2K1YMZ5, A0A2K1YR41, A0A2K1YTH9, A0A2K1Z3H6, A0A2K2BDX1, A0A2K2C414, A0A3N7F0D0, A0A3N7FTI7, A0A3N7GU16, B9GPE6_POPTR, B9H0Y5_POPTR, B9H3J5_POPTR, B9H5C8_POPTR, B9H864_POPTR, B9HD20_POPTR, B9HJW9_POPTR, B9HMA0_POPTR, B9HVB2_POPTR, B9IBY0_POPTR, B9IDC9_POPTR, B9MYV7_POPTR, B9N427_POPTR -> Polyamine metabolic process
POPTR_T060000, A0A2K1XIF7, A0A2K1XJH8, A0A2K1Y6P1, A0A2K1YTH9, A0A2K1Z3H6, A0A2K2BDX1, A0A2K2C414, A0A3N7FTI7, A0A3N7GU16, B9GPE6_POPTR, B9H0Y5_POPTR, B9H3J5_POPTR, B9H5C8_POPTR, B9H864_POPTR, B9HJW9_POPTR, B9HMA0_POPTR, B9HVB2_POPTR, B9IBY0_POPTR, B9IDC9_POPTR, B9MYV7_POPTR -> Polyamine metabolic process
